Tetrahydrofolate biosynthesis in Nocardiopsis alborubida

Class: Cofactor biosynthesis. Proteins placed by automatic annotation (unreviewed entries).

Sub-pathway: 2-amino-4-hydroxy-6-hydroxymethyl-7,8-dihydropteridine diphosphate from 7,8-dihydroneopterin triphosphate
Step 4 of 4: 2-amino-4-hydroxy-6-hydroxymethyldihydropteridine diphosphokinase (EC 2.7.6.3); dihydroneopterin aldolase (EC 4.1.2.25). Genes: folK (HGB44_25525, A0A7X6MGP9)
  6-hydroxymethyl-7,8-dihydropterin + ATP = (7,8-dihydropterin-6-yl)methyl diphosphate + AMP + H(+) [RHEA:11412]
  7,8-dihydroneopterin = 6-hydroxymethyl-7,8-dihydropterin + glycolaldehyde [RHEA:10540]

Not placed at a step:
Other members. Genes: folP (HGB44_30220, A0A7X6MJ72)
